Organism: Physcomitrium patens
Source: MapMan bin assignment (MapMan store resource 542)

Genes assigned to this bin (1):
- pp3c3_37980v3.1

MapMan bin: Cell wall organisation > sporopollenin > biosynthesis > acyl-CoA synthetase (ACS5)
Identifier: 21.8.1.3
Parent bin: Cell wall organisation > sporopollenin > biosynthesis
